# Vancomycin resistance - Prescottella soli
KEGG pathway psow01502
Organism: Prescottella soli (Prokaryotes > Bacteria > Actinomycetota > Prescottella)
The steps and any description are KEGG's general ones. This genome's genes are matched to them by orthology.
Only part of this genome's gene assignments is listed here.
Class: Human Diseases > Drug resistance: antimicrobial

[Genes]
  mraY (ABI214_00505): phospho-N-acetylmuramoyl-pentapeptide-transferase [K01000; EC 2.7.8.13]
  mraY (ABI214_24700): phospho-N-acetylmuramoyl-pentapeptide-transferase [K01000; EC 2.7.8.13]
  alr (ABI214_20380): alanine racemase [K01775; EC 5.1.1.1]
  murF (ABI214_24695): UDP-N-acetylmuramoyl-tripeptide--D-alanyl-D-alanine ligase [K01929; EC 6.3.2.10]
  murG (ABI214_24715): UDP-N-acetylglucosamine--N-acetylmuramyl-(pentapeptide) pyrophosphoryl-undecaprenol N-acetylglucosamine transferase [K02563; EC 2.4.1.227]
